A KEGG organism pathway
Organism: Jeotgalicoccus sp. ATCC 8456 (Prokaryotes > Bacteria > Bacilli > Jeotgalicoccus)
Projected from a reference pathway through KEGG orthologs, so not all of it need apply to this organism.

Reactions:
Methylphosphonate => alpha-D-Ribose 1-methylphosphonate 5-triphosphate. ATP + Methylphosphonate <=> alpha-D-Ribose 1-methylphosphonate 5-triphosphate + Adenine (R10185, EC 2.7.8.37). Catalysed by alpha-D-ribose 1-methylphosphonate 5-triphosphate synthase subunit PhnL: JEM45_10175; alpha-D-ribose 1-methylphosphonate 5-triphosphate synthase subunit PhnI: JEM45_10155; alpha-D-ribose 1-methylphosphonate 5-triphosphate synthase subunit PhnH: phnH (JEM45_10150); alpha-D-ribose 1-methylphosphonate 5-triphosphate synthase subunit PhnG: JEM45_10145.
alpha-D-Ribose 1-methylphosphonate 5-triphosphate => alpha-D-Ribose 1-methylphosphonate 5-phosphate. alpha-D-Ribose 1-methylphosphonate 5-triphosphate + H2O <=> alpha-D-Ribose 1-methylphosphonate 5-phosphate + Diphosphate (R10186, EC 3.6.1.63). Catalysed by alpha-D-ribose 1-methylphosphonate 5-triphosphate diphosphatase: phnM (JEM45_10170).
alpha-D-Ribose 1-methylphosphonate 5-phosphate => Methane + alpha-D-Ribose 1,2-cyclic phosphate 5-phosphate. alpha-D-Ribose 1-methylphosphonate 5-phosphate + S-Adenosyl-L-methionine + Reduced acceptor <=> alpha-D-Ribose 1,2-cyclic phosphate 5-phosphate + Methane + L-Methionine + 5'-Deoxyadenosine + Acceptor (R10204, EC 4.7.1.1). Catalysed by alpha-D-ribose 1-methylphosphonate 5-phosphate C-P lyase: JEM45_10160.
alpha-D-Ribose 1,2-cyclic phosphate 5-phosphate => D-Ribose 2,5-bisphosphate. alpha-D-Ribose 1,2-cyclic phosphate 5-phosphate + H2O <=> D-Ribose 2,5-bisphosphate (R10972, EC 3.1.4.57). Catalysed by phosphoribosyl 1,2-cyclic phosphate 1,2-diphosphodiesterase: JEM45_10180.
D-Ribose 2,5-bisphosphate => D-Ribose 5-phosphate. D-Ribose 2,5-bisphosphate + H2O <=> D-Ribose 5-phosphate + Orthophosphate (R10973, EC 3.1.4.57). Catalysed by phosphoribosyl 1,2-cyclic phosphate 1,2-diphosphodiesterase: JEM45_10180.

Name of this pathway: Phosphonate and phosphinate metabolism - Jeotgalicoccus sp. ATCC 8456
KEGG pathway jea00440
Class: Metabolism > Metabolism of other amino acids

Natural products containing carbon-phosphorous bonds, so-called C-P compounds, are derivatives of phosphonate and phosphinate with substitution of alkyl group for hydrogen of phosphorus-hydrogen bonds. C-P compounds have been found in many organisms, but only protists and bacteria, mostly Actinobacteria, have biosynthetic capacity. A common reaction in the biosynthetic pathway is C-P bond forming reaction from phosphoenolpyruvate (PEP) to phosphonopyruvate (PnPy) catalyzed by PEP phosphomutase. 2-Aminoethylphosphonate (AEP) is the most abundant C-P compound in the natural world. AEP derivatives include phosphonoprotein, phosphonoglycan, and phosphonolipid. Other known C-P compounds are bioactive substances used in medicine (antibiotics) and agriculture (herbicide) such as fosfomycin, FR-33289, rhizocticin, and bialaphos.
